# Vesicle trafficking > post-Golgi trafficking > target membrane fusion > membrane fusion complexes > Qb-type SNARE components

Organism: Daucus carota
Source: MapMan bin assignment (PLAZA 5.0)

Vesicle trafficking > post-Golgi trafficking > target membrane fusion > membrane fusion complexes > Qb-type SNARE components > VTI-group component (4):
DCAR_016577, DCAR_027441, DCAR_011078, DCAR_025386

Vesicle trafficking > post-Golgi trafficking > target membrane fusion > membrane fusion complexes > Qb-type SNARE components > membrin-group component (1):
- DCAR_013483

Vesicle trafficking > post-Golgi trafficking > target membrane fusion > membrane fusion complexes > Qb-type SNARE components > NPSN-group component (4):
- DCAR_004515
- DCAR_008314
- DCAR_023401
- DCAR_026949

Vesicle trafficking > post-Golgi trafficking > target membrane fusion > membrane fusion complexes > Qb-type SNARE components > Sec20-group component (1):
- DCAR_030764

Identifier: 22.3.5.1.2
Parent bin: Vesicle trafficking > post-Golgi trafficking > target membrane fusion > membrane fusion complexes
Child terms with annotated genes: Vesicle trafficking > post-Golgi trafficking > target membrane fusion > membrane fusion complexes > Qb-type SNARE components > VTI-group component (4); Vesicle trafficking > post-Golgi trafficking > target membrane fusion > membrane fusion complexes > Qb-type SNARE components > membrin-group component (1); Vesicle trafficking > post-Golgi trafficking > target membrane fusion > membrane fusion complexes > Qb-type SNARE components > NPSN-group component (4); Vesicle trafficking > post-Golgi trafficking > target membrane fusion > membrane fusion complexes > Qb-type SNARE components > Sec20-group component (1)
